EMBL GEMs Pontibacter ummariensis NKM1: Glyoxylate and dicarboxylate metabolism
Organism: Pontibacter ummariensis NKM1
3 reactions and 5 genes.
The model file names no subsystems; reactions are grouped by the subsystem or pathway that their identifiers have in BiGG, VMH, KEGG or MetaCyc, so a group may be only a fragment of its pathway.

reaction | equation | compartment | EC | gene rule | PMID
Glycolate oxidase | Glycolate + O2 => Glyoxylate + Hydrogen peroxide | cytosol | 1.1.3.15 | WP_089319252.1 or WP_089320285.1 | -
Glyoxylate oxidase | Glyoxylate + H2O + NAD+ => 2 H+ + NADH + Oxalate | cytosol | - | WP_089317873.1 or WP_089320421.1 | -
Glycine oxidase | Glycine + H2O + O2 => Glyoxylate + Hydrogen peroxide + Ammonium | cytosol | 1.4.3.19, 1.4.3.3 | WP_089320189.1 | -